Organism: Juglans regia

Inferred computationally, by protein orthology, from the curated rice pathway; names of forms and residue numbers follow that pathway's proteins.

Steps, following the curated links (steps without a link are placed after those that make their inputs):

Step 1. Tyrosine aminotransferase
Equation: L-Tyr + 2OG → L-Glu + HPP
Location: cytosol
Catalyst: Homologues of aminotransferase / tyrosine transaminase, L-tyrosine:2-oxoglutarate transaminase activity (EC 2.6.1.5)
Where:
  L-Tyr = L-tyrosine zwitterion
  2OG = 2-oxoglutarate(2-)
  L-Glu = L-glutamate(1-)
  HPP = 3-(4-hydroxyphenyl)pyruvate
  Homologues of aminotransferase / tyrosine transaminase = any of Jr01_08850, Jr01_08840, Jr10_15450, LOC109017789, Jr10_15440, Jr10_15460, LOC109012863, Jr10_15420, LOC109007998
Leads to: step 2

Step 2. Conversion of HPP to HGTA
Equation: HPP + O2 → CO2 + HGTA
Location: cytosol
Catalyst: LOC109019209, 4-hydroxyphenylpyruvate dioxygenase activity (EC 1.13.11.27)
Where:
  HGTA = homogentisate
Leads to: step 3
Leads on, in another pathway, to: Conversion of HGTA to MPBQ

Step 3. Homogentisate 1,2-dioxygenase
Equation: O2 + HGTA → 4MAA
Location: cytosol
Catalyst: Homologues of homogentisate 1,2-dioxygenase, homogentisate 1,2-dioxygenase activity (EC 1.13.11.5)
Where:
  4MAA = 4-maleylacetoacetate
  Homologues of homogentisate 1,2-dioxygenase = any of LOC108992561, LOC109012686
Leads to: step 4

Step 4. Maleylacetoacetate isomerase
Equation: 4MAA → 4FAA
Location: cytosol
Catalyst: Homologues of glutathione S-transferase / maleylacetoacetate isomerase, maleylacetoacetate isomerase activity (EC 5.2.1.2)
Where:
  4FAA = 4-fumarylacetoacetate(2-)
  Homologues of glutathione S-transferase / maleylacetoacetate isomerase = any of Jr04_14060, LOC108996951, Jr_Scaffold_25922_00110, Jr_Scaffold_25922_00060, LOC108982102, Jr_Scaffold_25922_00100, Jr_Scaffold_25922_00080, Jr_Scaffold_25922_00090, Jr_Scaffold_25922_00070
Leads to: step 5

Step 5. Fumarylacetoacetase
Equation: H2O + 4FAA → fumarate + ACA
Location: mitochondrion
Catalyst: fumarylacetoacetase, fumarylacetoacetase activity (EC 3.7.1.2)
Where:
  fumarate = fumaric acid
  ACA = acetoacetic acid
  fumarylacetoacetase = any of LOC108987296, Homologues of fumarylacetoacetase
  Homologues of fumarylacetoacetase = any of LOC108996262, Jr04_13320

Step 6. Tyrosine aminotransferase
Equation: L-Tyr [plastid] + 2OG [plastid stroma] → L-Glu [plastid stroma] + p-hydroxyphenylpyruvate [plastid]
Catalyst: Homologues of transaminase / tyrosine transaminase [plastid], L-tyrosine:2-oxoglutarate transaminase activity (EC 2.6.1.5)
Where:
  p-hydroxyphenylpyruvate = 4-hydroxyphenylpyruvic acid
  Homologues of transaminase / tyrosine transaminase = any of LOC108987596, LOC109018267, LOC109013250

Participating genes (27): Jr01_08840, Jr01_08850, Jr04_13320, Jr04_14060, Jr10_15420, Jr10_15440, Jr10_15450, Jr10_15460, Jr_Scaffold_25922_00060, Jr_Scaffold_25922_00070, Jr_Scaffold_25922_00080, Jr_Scaffold_25922_00090, Jr_Scaffold_25922_00100, Jr_Scaffold_25922_00110, LOC108982102, LOC108987296, LOC108987596, LOC108992561, LOC108996262, LOC108996951, LOC109007998, LOC109012686, LOC109012863, LOC109013250, LOC109017789, LOC109018267, LOC109019209

Name of the pathway: tyrosine degradation I
Plant Reactome R-JRE-1119506

Parent pathway: Amino acid catabolism